One subsystem of AGORA2 Bacteroides caccae ERR1022460, a genome-scale metabolic model of Bacteroides caccae ERR1022460, version 2.01: 9 reactions and 7 genes.

1. DCMP Deaminase, EC 3.5.4.12
   dCMP + H2O + H+ <=> dUMP + Ammonium  (cytosol)
   Genes: ERR1022460.contigs.RAST.CDS.2862

2. 5-Nucleotidase (dUMP), EC 3.1.3.5, 3.1.3.89
   dUMP + H2O => Deoxyuridine + phosphate  (cytosol)
   Genes: (ERR1022460.contigs.RAST.CDS.2421 or ERR1022460.contigs.RAST.CDS.2422 or ERR1022460.contigs.RAST.CDS.4311) or ERR1022460.contigs.RAST.CDS.3690

3. DUTP Diphosphatase, EC 3.6.1.-, 3.6.1.23, 3.6.1.9
   dUTP + H2O => dUMP + H+ + Diphosphate  (cytosol)
   Genes: ERR1022460.contigs.RAST.CDS.2551

4. 5-Nucleotidase (UMP), EC 3.1.3.5
   H2O + UMP => phosphate + Uridine  (cytosol)
   Genes: ERR1022460.contigs.RAST.CDS.2421 or ERR1022460.contigs.RAST.CDS.4311 or ERR1022460.contigs.RAST.CDS.2422

5. 5-Nucleotidase (dCMP), EC 3.1.3.5, 3.1.3.89
   dCMP + H2O => Deoxycytidine + phosphate  (cytosol)
   Genes: ERR1022460.contigs.RAST.CDS.2421 or ERR1022460.contigs.RAST.CDS.4311 or ERR1022460.contigs.RAST.CDS.2422

6. Deoxycytidine Deaminase, EC 3.5.4.5
   Deoxycytidine + H2O + H+ => Deoxyuridine + Ammonium  (cytosol)
   Genes: ERR1022460.contigs.RAST.CDS.2525

7. 5-Nucleotidase (CMP), EC 3.1.3.5, 3.1.3.91
   CMP + H2O => Cytidine + phosphate  (cytosol)
   Genes: ERR1022460.contigs.RAST.CDS.2421 or ERR1022460.contigs.RAST.CDS.2422 or ERR1022460.contigs.RAST.CDS.4311

8. Cytidine Deaminase, EC 3.5.4.5
   Cytidine + H2O + H+ => Ammonium + Uridine  (cytosol)
   Genes: ERR1022460.contigs.RAST.CDS.2525

9. 5-Nucleotidase (dTMP), EC 3.1.3.35, 3.1.3.5, 3.1.3.89
   dTMP + H2O => phosphate + Thymidine  (cytosol)
   Genes: ERR1022460.contigs.RAST.CDS.2421 or ERR1022460.contigs.RAST.CDS.2422 or ERR1022460.contigs.RAST.CDS.4311

Genes: ERR1022460.contigs.RAST.CDS.2525, ERR1022460.contigs.RAST.CDS.2862, ERR1022460.contigs.RAST.CDS.2551, ERR1022460.contigs.RAST.CDS.2421, ERR1022460.contigs.RAST.CDS.2422, ERR1022460.contigs.RAST.CDS.4311, ERR1022460.contigs.RAST.CDS.3690

Subsystem: Pyrimidine catabolism